Peptidyl-diphthamide biosynthesis in Pyrodictium delaneyi

Class: Protein modification. Proteins placed by automatic annotation (unreviewed entries).

Member: diphthine synthase (EC 2.1.1.98). Genes: dphB (Pdsh_09995, A0A211YMH5)
  2-[(3S)-amino-3-carboxypropyl]-L-histidyl-[translation elongation factor 2] + 3 S-adenosyl-L-methionine = diphthine-[translation elongation factor 2] + 3 S-adenosyl-L-homocysteine + 3 H(+) [RHEA:36415]
Member: 2-(3-amino-3-carboxypropyl)histidine synthase (EC 2.5.1.108). Genes: Pdsh_09175 (A0A211YM52)
  L-histidyl-[translation elongation factor 2] + S-adenosyl-L-methionine = 2-[(3S)-amino-3-carboxypropyl]-L-histidyl-[translation elongation factor 2] + S-methyl-5'-thioadenosine + H(+) [RHEA:36783]
